Pathway: Other types of O-glycan biosynthesis - Rhincodon typus (whale shark)
KEGG pathway rtp00514
Organism: Rhincodon typus (whale shark) (Eukaryotes > Animals > other Vertebrates > Cartilaginous fishes)
Genes are placed on KEGG's reference pathway by orthology. The organism may not use every step.
Class: Metabolism > Glycan biosynthesis and metabolism

[Reactions]
* UDP-alpha-D-galactose + Procollagen 5-hydroxy-L-lysine <=> UDP + 5-(D-Galactosyloxy)-L-lysine-procollagen (R03380, EC 2.4.1.50). Catalysed by collagen beta-1,O-galactosyltransferase: 109921428, colgalt1b (109925153), 109935226; lysyl hydroxylase/galactosyltransferase/glucosyltransferase: 109923769.
* UDP-glucose + 5-(D-Galactosyloxy)-L-lysine-procollagen <=> UDP + 1,2-D-Glucosyl-5-D-(galactosyloxy)-L-lysine-procollagen (R04491, EC 2.4.1.66). Catalysed by lysyl hydroxylase/galactosyltransferase/glucosyltransferase: 109923769.
* UDP-N-acetyl-D-galactosamine + [Protein]-L-serine <=> UDP + Tn antigen (R05907, EC 2.4.1.41). Catalysed by polypeptide N-acetylgalactosaminyltransferase: galnt7 (109916561), 109919157, 109926019, 109927937, 109931015, galnt13 (109931294), 109932838, poc1bl (109932842), galnt3 (109933126), galnt1 (109934734).
* UDP-D-galactose + Tn antigen <=> UDP + Thomsen-Friedenreich antigen (R05908, EC 2.4.1.122). Catalysed by glycoprotein-N-acetylgalactosamine 3-beta-galactosyltransferase: 109910639, 109927325; C1GALT1-specific chaperone 1: c1galt1c1 (125481984).
* Dolichyl phosphate D-mannose + [Protein]-L-serine <=> Dolichyl phosphate + G13027 (R07620, EC 2.4.1.109). Catalysed by dolichyl-phosphate-mannose-protein mannosyltransferase: pomt1 (109915367), pomt2 (109937787).
* UDP-D-xylose + G13051 <=> UDP + G03532 (R09290, EC 2.4.2.42). Catalysed by UDP-D-xylose:beta-D-glucoside alpha-1,3-D-xylosyltransferase: gxylt1b (109916634), gxylt2 (109934533).
* GDP-L-fucose + [Protein]-L-serine <=> GDP + G13052 (R09295, EC 2.4.1.221). Catalysed by peptide-O-fucosyltransferase: pofut2 (109912214), pofut1 (109923233).
* UDP-N-acetyl-D-glucosamine + G13052 <=> UDP + G13053 (R09296, EC 2.4.1.222). Catalysed by fringe: lfng (109917090), rfng (109930933).
* CMP-N-acetylneuraminate + G13054 <=> CMP + G05914 (R09297, EC 2.4.3.6). Catalysed by N-acetyllactosaminide alpha-2,3-sialyltransferase (sialyltransferase 6): 109913946.
* CMP-N-acetylneuraminate + G13054 <=> CMP + G10982 (R09298, EC 2.4.3.1). Catalysed by beta-galactoside alpha-2,6-sialyltransferase (sialyltransferase 1): 109918596; beta-galactoside alpha-2,6-sialyltransferase (sialyltransferase 2): 109913154.
* UDP-D-galactose + G13053 <=> UDP + G13054 (R09299, EC 2.4.1.-). Catalysed by beta-1,4-galactosyltransferase 1: 109917086; beta-1,4-galactosyltransferase 2: b4galt2 (109917873); beta-1,4-galactosyltransferase 3: 109922940.
* UDP-N-acetyl-D-glucosamine + [Protein]-L-serine <=> UDP + G12573 (R09304, EC 2.4.1.255). Catalysed by protein O-GlcNAc transferase: 109935524.
* UDP-D-glucose + [Protein]-L-serine <=> UDP + G13051 (R09315, EC 2.4.1.376). Catalysed by EGF-domain serine glucosyl/xylosyltransferase: poglut1 (109911835).
* UDP-D-glucose + G13052 <=> UDP + G10981 (R09316, EC 2.4.1.-). Catalysed by UDP-glucose:O-linked fucose beta-1,3-glucosyltransferase: b3glcta (109930044).
* UDP-D-xylose + G03532 <=> UDP + G10913 (R12637, EC 2.4.2.62). Catalysed by xylosyl alpha-1,3-xylosyltransferase: xxylt1 (109922623).

[Other genes on the map]
* pofut3 (109936780): peptide-O-fucosyltransferase [K09669; EC 2.4.1.221]
* pofut4 (109921593): peptide-O-fucosyltransferase [K11257; EC 2.4.1.221]
